Organism: Durio zibethinus
Source: MapMan bin assignment (PLAZA 5.0)

Genes assigned to this bin (1):
- Duzib264G0095

MapMan bin: Photosynthesis > photophosphorylation > ATP synthase complex > assembly > assembly factor (BFA1)
Identifier: 1.1.9.3.2
Parent bin: Photosynthesis > photophosphorylation > ATP synthase complex > assembly
